Pyruvate fermentation in Vibrio sinensis

Class: Fermentation. Proteins placed by automatic annotation (unreviewed entries).

Sub-pathway: formate from pyruvate
Step 1 of 1: formate C-acetyltransferase (EC 2.3.1.54). Genes: pflB (DZ860_05500, A0A3A6QSQ9), pflB (DZ860_08645, A0A3A6R630)
  formate + acetyl-CoA = pyruvate + CoA [RHEA:11844]
